Protein sumoylation in Saprolegnia diclina VS20

Class: Protein modification. Proteins placed by automatic annotation (unreviewed entries).

Other members. Genes: SDRG_07873 (T0QIK6), SDRG_09489 (T0RS97), SDRG_02506 (T0SAK3)
